RNA degradation - Spiroplasma chrysopicola
KEGG pathway scr03018
Organism: Spiroplasma chrysopicola (Prokaryotes > Bacteria > Mycoplasmatota > Spiroplasma)
Derived from the reference map by orthology, which does not show that the pathway is active here.
Class: Genetic Information Processing > Folding, sorting and degradation

Genes
* eno (SCHRY_v1c07430): enolase [K01689; EC 4.2.1.11]
* pnp (SCHRY_v1c08270): polynucleotide phosphorylase/polyadenylase [K00962; EC 2.7.7.8]
* rnr (SCHRY_v1c00960): ribonuclease R [K12573; EC 3.1.13.1]
* deaD (SCHRY_v1c01750): DEAD-box ATP-dependent RNA helicase [K05592; EC 5.6.2.7]
* SCHRY_v1c03160: hypothetical protein [K18682; EC 3.1.-.-]
* SCHRY_v1c01810: metallo-beta-lactamase superfamily hydrolase [K12574; EC 3.1.-.-]
* SCHRY_v1c03000: metallo-beta-lactamase family protein [K12574; EC 3.1.-.-]
* pfkA (SCHRY_v1c06370): 6-phosphofructokinase [K00850; EC 2.7.1.11]
* dnaK (SCHRY_v1c08300): molecular chaperone DnaK [K04043]
